Carbohydrate-active enzymes of one genome, by CAZy family (locus or protein name [GenBank protein]).
Glycoside Hydrolases (GH) in 26 proteins; GlycosylTransferases (GT) in 20 proteins; Carbohydrate Esterases (CE) in 2 proteins; Carbohydrate-Binding Modules (CBM) in 6 proteins

GH2 (1): K0I31_16905 [QYJ93248.1]
GH3 (1): K0I31_08435 (NagZ) [QYJ95367.1]
GH13 (3): K0I31_09750 [QYJ95609.1]; K0I31_09765 [QYJ95612.1]; K0I31_09755 [QYJ95610.1]
GH15 (1): K0I31_09670 [QYJ95594.1]
GH20 (1): K0I31_05625 [QYJ94870.1]
GH23 (4): K0I31_19070 [QYJ93648.1]; K0I31_11135 [QYJ92202.1]; K0I31_06525 (MltF) [QYJ95034.1]; K0I31_11085 [QYJ92193.1]
GH63 (1): K0I31_19555 [QYJ93735.1]
GH73 (1): K0I31_06865 (FlgJ) [QYJ95096.1]
GH77 (1): K0I31_05905 (MalQ) [QYJ94923.1]
GH97 (2): K0I31_09690 [QYJ95598.1]; K0I31_11990 [QYJ92361.1]
GH103 (3): K0I31_11215 [QYJ92218.1]; K0I31_11420 [QYJ92256.1]; K0I31_15310 (MltB) [QYJ92956.1]
GHnc (5): K0I31_06250 [QYJ94982.1]; K0I31_16415 [QYJ93163.1]; K0I31_10420 [QYJ92085.1]; K0I31_15315 [QYJ92957.1]; K0I31_08190 (MltG) [QYJ95319.1]
GT1 (1): K0I31_17410 [QYJ93345.1]
GT2 (4): K0I31_19305 [QYJ93691.1]; K0I31_07195 [QYJ95160.1]; K0I31_07270 [QYJ95172.1]; K0I31_18205 [QYJ93486.1]
GT4 (1): K0I31_19310 [QYJ93692.1]
GT5 (1): K0I31_05930 [QYJ94928.1]
GT9 (2): K0I31_19275 [QYJ93685.1]; K0I31_19320 [QYJ93694.1]
GT19 (1): K0I31_13640 (LpxB) [QYJ92661.1]
GT26 (1): K0I31_07265 [QYJ95782.1]
GT28 (1): K0I31_17900 (MurG) [QYJ93427.1]
GT30 (1): K0I31_19345 (WaaA) [QYJ93699.1]
GT35 (1): K0I31_05920 [QYJ94926.1]
GT51 (2): K0I31_16235 (MrcB) [QYJ93129.1]; K0I31_01095 [QYJ94027.1]
GT104 (1): K0I31_09895 (EarP) [QYJ95636.1]
GT119 (2): K0I31_17905 (FtsW) [QYJ93428.1]; K0I31_15305 (RodA) [QYJ92955.1]
GTnc (1): K0I31_06670 (fragment) [QYJ95061.1]
CE9 (1): K0I31_05635 (NagA) [QYJ94872.1]
CE11 (1): K0I31_17875 (LpxC) [QYJ93422.1]
CBM48+GH13 (2): K0I31_05915 (GlgX) [QYJ94925.1]; K0I31_05910 (GlgB) [QYJ94924.1]
CBM50 (3): K0I31_06135 [QYJ95769.1]; K0I31_02880 [QYJ94351.1]; K0I31_19505 [QYJ93725.1]
CBM51+CBM51 (1): K0I31_11945 [QYJ92352.1]

This is Shewanella spartinae FJAT-53681.